Pathway: Pentose phosphate pathway - Ruminococcus albus
KEGG pathway ral00030
Organism: Ruminococcus albus (Prokaryotes > Bacteria > Clostridia > Ruminococcus)
Projected from a reference pathway through KEGG orthologs, so not all of it need apply to this organism.
Only part of this genome's gene assignments is listed here.
Class: Metabolism > Carbohydrate metabolism

Pentose phosphate pathway, non-oxidative phase, fructose-6P => ribose-5P (module M00007, complete in this genome)
1) D-Fructose 6-phosphate + D-Glyceraldehyde 3-phosphate <=> D-Erythrose 4-phosphate + D-Xylulose 5-phosphate (R01067, EC 2.2.1.1). Catalysed by transketolase: Rumal_1982, Rumal_1983.
2) D-Erythrose 4-phosphate + D-Fructose 6-phosphate <=> Sedoheptulose 7-phosphate + D-Glyceraldehyde 3-phosphate. Sedoheptulose 7-phosphate + D-Glyceraldehyde 3-phosphate <=> D-Erythrose 4-phosphate + D-Fructose 6-phosphate (R08575, EC 2.2.1.2). Catalysed by transaldolase: Rumal_1602.
3) Sedoheptulose 7-phosphate + D-Glyceraldehyde 3-phosphate <=> D-Ribose 5-phosphate + D-Xylulose 5-phosphate (R01641, EC 2.2.1.1). Catalysed by transketolase: Rumal_1982, Rumal_1983.
4) D-Xylulose 5-phosphate <=> D-Ribulose 5-phosphate. D-Ribulose 5-phosphate <=> D-Xylulose 5-phosphate (R01529, EC 5.1.3.1). Catalysed by ribulose-phosphate 3-epimerase: Rumal_2948.
5) D-Ribulose 5-phosphate <=> D-Ribose 5-phosphate. D-Ribose 5-phosphate <=> D-Ribulose 5-phosphate (R01056, EC 5.3.1.6). Catalysed by ribose 5-phosphate isomerase B: Rumal_2220.

Pentose phosphate pathway (Pentose phosphate cycle) (module M00004, partly present)
1) beta-D-Glucose 6-phosphate => D-Glucono-1,5-lactone 6-phosphate. Reaction R02736 or R10907.
2) D-Glucono-1,5-lactone 6-phosphate => 6-Phospho-D-gluconate. Reaction R02035.
3) 6-Phospho-D-gluconate => D-Ribulose 5-phosphate. Reaction R01528 or R10221.
4) D-Ribulose 5-phosphate <=> D-Xylulose 5-phosphate. Reaction R01529 (Rumal_2948), as in step 4 of module M00007.
5) From the product of step 3: D-Ribulose 5-phosphate <=> D-Ribose 5-phosphate. Reaction R01056 (Rumal_2220), as in step 5 of module M00007.
6) D-Ribose 5-phosphate + D-Xylulose 5-phosphate <=> Sedoheptulose 7-phosphate + D-Glyceraldehyde 3-phosphate. Reaction R01641 (Rumal_1982, Rumal_1983), as in step 3 of module M00007.
7) Sedoheptulose 7-phosphate + D-Glyceraldehyde 3-phosphate <=> D-Erythrose 4-phosphate + D-Fructose 6-phosphate. Reaction R08575 (Rumal_1602), as in step 2 of module M00007.
8) D-Erythrose 4-phosphate + D-Xylulose 5-phosphate <=> D-Fructose 6-phosphate + D-Glyceraldehyde 3-phosphate. Reaction R01067 (Rumal_1982, Rumal_1983), as in step 1 of module M00007.
9) D-Fructose 6-phosphate <=> alpha-D-Glucose 6-phosphate. alpha-D-Glucose 6-phosphate <=> D-Fructose 6-phosphate (R13199, EC 5.3.1.9). Catalysed by glucose-6-phosphate isomerase: Rumal_2138.
10) alpha-D-Glucose 6-phosphate <=> beta-D-Glucose 6-phosphate (R02739, EC 5.3.1.9). Catalysed by glucose-6-phosphate isomerase: Rumal_2138.

Formaldehyde assimilation, ribulose monophosphate pathway (module M00345, partly present)
1) D-Ribulose 5-phosphate + Formaldehyde <=> D-arabino-Hex-3-ulose 6-phosphate. Reaction R05338.
2) D-arabino-Hex-3-ulose 6-phosphate <=> D-Fructose 6-phosphate. Reaction R05339.
3) D-Fructose 6-phosphate => D-Fructose 1,6-bisphosphate. ATP + D-Fructose 6-phosphate <=> ADP + D-Fructose 1,6-bisphosphate (R00756, EC 2.7.1.11). Catalysed by 6-phosphofructokinase 1: Rumal_2486; ATP-dependent phosphofructokinase / diphosphate-dependent phosphofructokinase: Rumal_0431, Rumal_1631.
4) D-Fructose 1,6-bisphosphate <=> D-Glyceraldehyde 3-phosphate. D-Fructose 1,6-bisphosphate <=> Glycerone phosphate + D-Glyceraldehyde 3-phosphate (R01068, EC 4.1.2.13). Catalysed by fructose-bisphosphate aldolase, class II: Rumal_2608.

Further reactions
  2-Dehydro-3-deoxy-6-phospho-D-gluconate <=> D-Glyceraldehyde 3-phosphate + Pyruvate (R05605, EC 4.1.2.14). Catalysed by 2-dehydro-3-deoxyphosphogluconate aldolase / (4S)-4-hydroxy-2-oxoglutarate aldolase: Rumal_0191, Rumal_2182.
  D-Ribose 5-phosphate <=> 5-Phospho-alpha-D-ribose 1-diphosphate. ATP + D-Ribose 5-phosphate <=> AMP + 5-Phospho-alpha-D-ribose 1-diphosphate (R01049, EC 2.7.6.1). Catalysed by ribose-phosphate pyrophosphokinase: Rumal_1783, Rumal_2632.
  2-Dehydro-3-deoxy-D-gluconate => 2-Dehydro-3-deoxy-6-phospho-D-gluconate. ATP + 2-Dehydro-3-deoxy-D-gluconate <=> ADP + 2-Dehydro-3-deoxy-6-phospho-D-gluconate (R01541, EC 2.7.1.45). Catalysed by 2-dehydro-3-deoxygluconokinase: Rumal_0190, Rumal_2174, Rumal_2181.
  D-Fructose 6-phosphate <=> D-Fructose 1,6-bisphosphate. Diphosphate + D-Fructose 6-phosphate <=> Orthophosphate + D-Fructose 1,6-bisphosphate (R00764, EC 2.7.1.90). Catalysed by ATP-dependent phosphofructokinase / diphosphate-dependent phosphofructokinase: Rumal_0431, Rumal_1631.
  D-Fructose 1,6-bisphosphate => D-Fructose 6-phosphate. D-Fructose 1,6-bisphosphate + H2O <=> D-Fructose 6-phosphate + Orthophosphate (R00762, EC 3.1.3.11). Catalysed by fructose-1,6-bisphosphatase III: Rumal_1794.
  alpha-D-Glucose 6-phosphate <=> beta-D-Fructose 6-phosphate (R02740, EC 5.3.1.9). Catalysed by glucose-6-phosphate isomerase: Rumal_2138.
  alpha-D-Ribose 1-phosphate <=> D-Ribose 5-phosphate (R01057, EC 5.4.2.2). Catalysed by phosphoglucomutase: Rumal_2924.

Modules complete in this genome
  Glucuronate degradation, glucuronate => pyruvate + glyceraldehyde-3P (M00061)
  PRPP biosynthesis, ribose-5P => PRPP (M00005)
  Pentose phosphate pathway, non-oxidative phase, fructose-6P => ribose-5P (M00007)
  Galacturonate degradation, bacteria, galacturonate => pyruvate + glyceraldehyde-3P (M00631)
